Organism: Suhomyces tanzawaensis NRRL Y-17324. Proteins placed by automatic annotation (unreviewed entries).

Sub-pathway: L-serine from 3-phospho-D-glycerate
Step 1 of 3: phosphoglycerate dehydrogenase (EC 1.1.1.95); 2-oxoglutarate reductase (EC 1.1.1.399). Genes: CANTADRAFT_25879 (A0A1E4SL21)
  (2R)-3-phosphoglycerate + NAD(+) = 3-phosphooxypyruvate + NADH + H(+) [RHEA:12641]
  (R)-2-hydroxyglutarate + NAD(+) = 2-oxoglutarate + NADH + H(+) [RHEA:49612]
Step 2 of 3: phosphoserine transaminase (EC 2.6.1.52). Genes: CANTADRAFT_47437 (A0A1E4SMI0)
  O-phospho-L-serine + 2-oxoglutarate = 3-phosphooxypyruvate + L-glutamate [RHEA:14329]
  4-(phosphooxy)-L-threonine + 2-oxoglutarate = (R)-3-hydroxy-2-oxo-4-phosphooxybutanoate + L-glutamate [RHEA:16573]

Not placed at a step:
Other members. Genes: CANTADRAFT_90719 (A0A1E4SFS1)

Pathway: L-serine biosynthesis (amino-acid biosynthesis) in Suhomyces tanzawaensis NRRL Y-17324.
